Photosynthesis > CAM/C4 photosynthesis > phosphoenolpyruvate (PEP) carboxylase activity > PEP carboxylase (PPC)
Physcomitrium patens, MapMan bin assignment (MapMan store resource 542)

Identifier: 1.4.1.1
Parent bin: Photosynthesis > CAM/C4 photosynthesis > phosphoenolpyruvate (PEP) carboxylase activity

Genes assigned to this bin (7):
- pp3c9_11080v3.1
- pp3c16_6580v3.1
- pp3c12_10250v3.1
- pp3c15_4920v3.1
- pp3c1_19290v3.1
- pp3c5_14630v3.1
- pp3c6_12940v3.1
